AGORA2 Nigerium massiliense SIT5: Ubiquinone and other terpenoid-quinone biosynthesis
Organism: Nigerium massiliense SIT5
19 reactions and 7 genes.
Reactions are grouped by the subsystem they have in other AGORA2 strains.

- 2-Demethylmenaquinone 8 + S-Adenosyl-L-methionine -> S-Adenosyl-L-homocysteine + H+ + Menaquinone 8 in the cytoplasm. S-adenosylmethione:2-demthylmenaquinone methyltransferase (menaquinone 8), no gene assigned.
- 4-hydroxybenzoate + all-trans-Octaprenyl diphosphate -> 3-Octaprenyl-4-hydroxybenzoate + Diphosphate in the cytoplasm. Hydroxybenzoate octaprenyltransferase (EC 2.5.1.39), no gene assigned.
- 3-Octaprenyl-4-hydroxybenzoate + H+ -> 2-Octaprenylphenol + CO2 in the cytoplasm. Octaprenyl-hydroxybenzoate decarboxylase (EC 4.1.1.-), no gene assigned.
- 2-Octaprenylphenol + H+ + NADPH + O2 -> 2-Octaprenyl-6-hydroxyphenol + H2O + NADP+ in the cytoplasm. R04987 (EC 1.14.13.-), encoded by BN1187_RS03940.
- 2-Octaprenyl-6-hydroxyphenol + S-Adenosyl-L-methionine -> 2-Octaprenyl-6-methoxyphenol + S-Adenosyl-L-homocysteine + H+ in the cytoplasm. 2-octaprenyl-6-hydroxyphenol methylase (EC 2.1.1.222, 2.1.1.64), no gene assigned.
- 2-Octaprenyl-6-methoxyphenol + 2 ATP + 3 H2O + NAD+ -> 2-Octaprenyl-6-methoxy-1,4-benzoquinol + 2 ADP + 3 H+ + NADH + 2 phosphate in the cytoplasm. 2-octaprenyl-6-methoxyphenol hydroxylase (anaerobic) (EC 1.14.13.-), no gene assigned.
- 2-Octaprenyl-6-methoxy-1,4-benzoquinol + S-Adenosyl-L-methionine -> 2-Octaprenyl-3-methyl-6-methoxy- 1,4-benzoquinol + S-Adenosyl-L-homocysteine + H+ in the cytoplasm. 2-Octaprenyl-6-methoxy-benzoquinol methylase (EC 2.1.1.201), no gene assigned.
- 2-Octaprenyl-3-methyl-6-methoxy- 1,4-benzoquinol + 2 ATP + 3 H2O + NAD+ -> 2-Octaprenyl-3-methyl-5-hydroxy-6-methoxy-1,4-benzoquinol + 2 ADP + 3 H+ + NADH + 2 phosphate in the cytoplasm. 2-Octaprenyl-3-methyl-6-methoxy-1,4-benzoquinol hydroxylase (anaerobic) (EC 1.14.13.-), no gene assigned.
- 2-Octaprenyl-3-methyl-5-hydroxy-6-methoxy-1,4-benzoquinol + S-Adenosyl-L-methionine -> S-Adenosyl-L-homocysteine + H+ + Ubiquinol-8 in the cytoplasm. 3-Dimethylubiquinonol 3-methyltransferase (EC 2.1.1.64), no gene assigned.
- 2-Octaprenylphenol + 2 ATP + 3 H2O + NAD+ -> 2-Octaprenyl-6-hydroxyphenol + 2 ADP + 3 H+ + NADH + 2 phosphate in the cytoplasm. 2-Octaprenylphenol hydroxylase (anaerobic), no gene assigned.
- chorismate <-> Isochorismate in the cytoplasm. isochorismate synthase (EC 5.4.99.6), encoded by BN1187_RS01035 or BN1187_RS01035.
- 2-Oxoglutarate + H+ + Isochorismate -> 2-Succinyl-5-enolpyruvyl-6-hydroxy-3-cyclohexene-1-carboxylate + CO2 in the cytoplasm. 2-succinyl-5-enolpyruvyl-6-hydroxy-3-cyclohexene-1-carboxylic-acid synthase (EC 2.2.1.9), encoded by BN1187_RS01040.
- 2-Succinyl-5-enolpyruvyl-6-hydroxy-3-cyclohexene-1-carboxylate -> 2-Succinyl-6-hydroxy-2,4-cyclohexadiene-1-carboxylate + Pyruvate in the cytoplasm. 2-succinyl-6-hydroxy-2,4-cyclohexadiene-1-carboxylate synthase (EC 4.2.99.20), encoded by BN1187_RS13845.
- 2-Succinyl-6-hydroxy-2,4-cyclohexadiene-1-carboxylate -> H2O + o-Succinylbenzoate in the cytoplasm. O-succinylbenzoate-CoA synthase (EC 4.2.1.-), encoded by BN1187_RS01045.
- ATP + CoA + o-Succinylbenzoate -> AMP + Diphosphate + O-Succinylbenzoyl-CoA in the cytoplasm. o-succinylbenzoate-CoA ligase (EC 6.2.1.26), encoded by BN1187_RS01055.
- H+ + O-Succinylbenzoyl-CoA -> 1,4-Dihydroxy-2-naphthoyl-CoA + H2O in the cytoplasm. 1,4-dihydroxy-2-naphthoyl-CoA synthase, encoded by BN1187_RS01050.
- O-Succinylbenzoyl-CoA -> CoA + 1,4-Dihydroxy-2-naphthoate in the cytoplasm. naphthoate synthase (EC 4.1.3.36), encoded by BN1187_RS01050.
- 1,4-Dihydroxy-2-naphthoate + H+ + all-trans-Octaprenyl diphosphate -> 2-Demethylmenaquinol 8 + CO2 + Diphosphate in the cytoplasm. 1,4-dihydroxy-2-naphthoate octaprenyltransferase (EC 2.5.1.74), no gene assigned.
- 2-Demethylmenaquinol 8 + S-Adenosyl-L-methionine -> S-Adenosyl-L-homocysteine + H+ + Menaquinol 8 in the cytoplasm. S-adenosylmethione:2-demthylmenaquinole methyltransferase (menaquinone 8) (EC 2.1.1.163), no gene assigned.

Genes: BN1187_RS01050, BN1187_RS01035, BN1187_RS03940, BN1187_RS01040, BN1187_RS13845, BN1187_RS01055, BN1187_RS01045